Cobalamin transport and metabolism - Streptomyces cynarae
KEGG pathway scyn04980
Organism: Streptomyces cynarae (Prokaryotes > Bacteria > Actinomycetota > Streptomyces)
Projected from a reference pathway through KEGG orthologs, so not all of it need apply to this organism.
Class: Organismal Systems > Digestive system

[Interactions and regulation (reference wiring, genes placed by orthology)]
* Key: -> activation, -| inhibition, => induced expression, =| repressed expression, --- binding, -+- dissociation, ..> indirect effect, -/- lost interaction, ... state change.
* N8I84_27215 [MMAB] -> Cob(II)alamin (binding/association)
* Cobamide coenzyme --- meaB

[Genes]
* N8I84_27215: cob(I)yrinic acid a,c-diamide adenosyltransferase [K00798; EC 2.5.1.17]
* meaB (N8I84_27300): methylmalonyl Co-A mutase-associated GTPase MeaB [K07588; EC 3.6.5.-]
* metH (N8I84_09060): methionine synthase [K00548; EC 2.1.1.13]
